Path2Models BMID000000140306: Biosynthesis of vancomycin group antibiotics
Organism: Paenibacillus terrae (strain HPL-003)
1 reaction and 1 gene.
The model assigns no subsystems; reactions are grouped by the KEGG pathway of their KEGG reaction, so a group may be only a fragment of its pathway. Arrows are two-way because the pipeline did not curate directions.

1. dTDPglucose 4,6-hydro-lyase (MNXR5009_i), EC 4.2.1.46
   H2O + dTDP-4-dehydro-6-deoxy-alpha-D-glucose ⇌ dTDP-alpha-D-glucose  (intracellular)
   Genes: HPL003_04125